Glycine, serine and threonine metabolism - Corynebacterium ihumii
KEGG pathway cihu00260
Organism: Corynebacterium ihumii (Prokaryotes > Bacteria > Actinomycetota > Corynebacterium)
The steps and any description are KEGG's general ones. This genome's genes are matched to them by orthology.
Class: Metabolism > Amino acid metabolism

[Threonine biosynthesis, aspartate => homoserine => threonine (module M00018, complete in this genome)]
1) L-Aspartate => 4-Phospho-L-aspartate. ATP + L-Aspartate <=> ADP + 4-Phospho-L-aspartate (R00480, EC 2.7.2.4). Catalysed by aspartate kinase: lysC (CIHUM_00645).
2) 4-Phospho-L-aspartate => L-Aspartate 4-semialdehyde. L-Aspartate 4-semialdehyde + Orthophosphate + NADP+ <=> 4-Phospho-L-aspartate + NADPH + H+ (R02291, EC 1.2.1.11). Catalysed by aspartate-semialdehyde dehydrogenase: asd (CIHUM_00650).
3) L-Aspartate 4-semialdehyde <=> L-Homoserine. L-Homoserine + NAD+ <=> L-Aspartate 4-semialdehyde + NADH + H+ (R01773, EC 1.1.1.3). Catalysed by homoserine dehydrogenase: hom (CIHUM_04645). Alternatively: L-Homoserine + NADP+ <=> L-Aspartate 4-semialdehyde + NADPH + H+ (R01775, EC 1.1.1.3). Catalysed by homoserine dehydrogenase: hom.
4) L-Homoserine => O-Phospho-L-homoserine. ATP + L-Homoserine <=> ADP + O-Phospho-L-homoserine (R01771, EC 2.7.1.39). Catalysed by homoserine kinase: thrB (CIHUM_04650).
5) O-Phospho-L-homoserine => L-Threonine. O-Phospho-L-homoserine + H2O <=> L-Threonine + Orthophosphate (R01466, EC 4.2.3.1). Catalysed by threonine synthase: thrC (CIHUM_07720).

[Glycine cleavage system (module M00621, complete in this genome)]
1) Glycine + Lipoylprotein <=> [Protein]-S8-aminomethyldihydrolipoyllysine + CO2 (R03425, EC 1.4.4.2). Catalysed by glycine cleavage system P protein (glycine dehydrogenase): gcvP (CIHUM_07635).
2) [Protein]-S8-aminomethyldihydrolipoyllysine + Tetrahydrofolate <=> Dihydrolipoylprotein + 5,10-Methylenetetrahydrofolate + Ammonia (R04125, EC 2.1.2.10). Catalysed by glycine cleavage system T protein (aminomethyltransferase): gcvT (CIHUM_07640).
3) Dihydrolipoylprotein => Lipoylprotein. Dihydrolipoylprotein + NAD+ <=> Lipoylprotein + NADH + H+ (R03815, EC 1.8.1.4). Catalysed by dihydrolipoyl dehydrogenase: lpd (CIHUM_01230).
4) From the substrate of step 2: Glycine + Tetrahydrofolate => Ammonia + 5,10-Methylenetetrahydrofolate. Glycine + Tetrahydrofolate + NAD+ <=> 5,10-Methylenetetrahydrofolate + Ammonia + CO2 + NADH + H+ (R01221, EC 1.4.1.27). Catalysed by glycine cleavage system P protein (glycine dehydrogenase): gcvP; dihydrolipoyl dehydrogenase: lpd; glycine cleavage system T protein (aminomethyltransferase): gcvT; glycine cleavage system H protein: gcvH (CIHUM_07645).

[Further reactions]
Glycine <=> L-Serine. 5,10-Methylenetetrahydrofolate + Glycine + H2O <=> Tetrahydrofolate + L-Serine (R00945, EC 2.1.2.1). Catalysed by glycine hydroxymethyltransferase: glyA1 (CIHUM_04025).
L-Serine => Pyruvate. L-Serine <=> Pyruvate + Ammonia (R00220, EC 4.3.1.17, 4.3.1.19). Catalysed by L-serine dehydratase: sdaB (CIHUM_06280); threonine dehydratase: ilvA (CIHUM_07305).
L-Threonine => 2-Oxobutanoate. L-Threonine <=> 2-Oxobutanoate + Ammonia (R00996, EC 4.3.1.19). Catalysed by threonine dehydratase: ilvA.
L-Serine => L-Tryptophan. L-Serine + Indoleglycerol phosphate <=> L-Tryptophan + D-Glyceraldehyde 3-phosphate + H2O (R02722, EC 4.2.1.20). Catalysed by tryptophan synthase alpha chain: trpA (CIHUM_10870); tryptophan synthase beta chain: trpB (CIHUM_10865).
D-Glycerate => 2-Phospho-D-glycerate. D-Glycerate + ATP <=> 2-Phospho-D-glycerate + ADP (R08572, EC 2.7.1.165). Catalysed by glycerate 2-kinase: glxK (CIHUM_07170).
2-Phospho-D-glycerate <=> 3-Phospho-D-glycerate (R01518, EC 5.4.2.11). Catalysed by 2,3-bisphosphoglycerate-dependent phosphoglycerate mutase: gpmA (CIHUM_01335).

[Modules complete in this genome]
Threonine biosynthesis, aspartate => homoserine => threonine (M00018)
Glycine cleavage system (M00621)
